Coenzyme A biosynthesis in Achromobacter arsenitoxydans SY8

Class: Cofactor biosynthesis. Proteins placed by automatic annotation (unreviewed entries).

Sub-pathway: CoA from (R)-pantothenate
Step 1 of 5: pantothenate kinase (EC 2.7.1.33). Genes: coaX (KYC_07970, H0F4A2)
  (R)-pantothenate + ATP = (R)-4'-phosphopantothenate + ADP + H(+) [RHEA:16373]
Step 3 of 5: phosphopantothenoylcysteine decarboxylase (EC 4.1.1.36); phosphopantothenate--cysteine ligase (CTP) (EC 6.3.2.5). Genes: coaBC (KYC_26327, H0FEQ1)
  N-[(R)-4-phosphopantothenoyl]-L-cysteine + H(+) = (R)-4'-phosphopantetheine + CO2 [RHEA:16793]
  (R)-4'-phosphopantothenate + L-cysteine + CTP = N-[(R)-4-phosphopantothenoyl]-L-cysteine + CMP + diphosphate + H(+) [RHEA:19397]
Step 4 of 5: pantetheine-phosphate adenylyltransferase (EC 2.7.7.3). Genes: coaD (KYC_22326, H0FCF6)
  (R)-4'-phosphopantetheine + ATP + H(+) = 3'-dephospho-CoA + diphosphate [RHEA:19801]
Step 5 of 5: dephospho-CoA kinase (EC 2.7.1.24). Genes: coaE (KYC_19254, H0FAP4)
  3'-dephospho-CoA + ATP = ADP + CoA + H(+) [RHEA:18245]
